MapMan bin: Coenzyme metabolism > iron-sulfur cluster assembly machinery > mitochondrial ISC system > transfer phase > assembly factor (INDL)
Species: Populus trichocarpa
Database: MapMan bin assignment (PLAZA 5.0)
Identifier: 7.11.2.2.3
Parent bin: Coenzyme metabolism > iron-sulfur cluster assembly machinery > mitochondrial ISC system > transfer phase

Genes assigned to this bin (2):
- LOC7454334 (iron-sulfur protein required for NADH dehydrogenase, mitochondrial)
- LOC7471992 (iron-sulfur protein required for NADH dehydrogenase, mitochondrial)
